# Mycolic acid biosynthesis - Sporosarcina sp. P33
KEGG pathway spor00074
Organism: Sporosarcina sp. P33 (Prokaryotes > Bacteria > Bacilli > Sporosarcina)
Derived from the reference map by orthology, which does not show that the pathway is active here.
Class: Metabolism > Lipid metabolism

[Reactions]
  Malonyl-CoA + Acyl-carrier protein => Malonyl-[acyl-carrier protein]. Malonyl-CoA + Acyl-carrier protein <=> CoA + Malonyl-[acyl-carrier protein] (R01626, EC 2.3.1.39). Catalysed by [acyl-carrier-protein] S-malonyltransferase: SporoP33_14105.
  Apo-[acyl-carrier protein] => Acyl-carrier protein. CoA + Apo-[acyl-carrier protein] <=> Adenosine 3',5'-bisphosphate + Acyl-carrier protein (R01625, EC 2.7.8.7). Catalysed by holo-[acyl-carrier protein] synthase: SporoP33_07135.

[Other genes on the map]
  SporoP33_14115: acyl carrier protein [K02078]
